Glycosaminoglycan biosynthesis - chondroitin sulfate / dermatan sulfate - Paramormyrops kingsleyae
KEGG pathway pki00532
Organism: Paramormyrops kingsleyae (Eukaryotes > Animals > Fishes > other Teleostei)
The steps and any description are KEGG's general ones. This genome's genes are matched to them by orthology.
Class: Metabolism > Glycan biosynthesis and metabolism

Glycosaminoglycans (GAGs) are linear polysaccharide chains consisting of repeating disaccharide units and form proteglycans by covalently attaching to their core proteins. Chondroitin sulfate (CS) is a glycosaminoglycan with the disaccharide unit of beta-D-galactosamine (GalNAc) and beta-D-glucuronic acid (GlcA), and often modified with ester-linked sulfate at certain positions. Dermatan sulfate (DS) is a modified form of CS, in which a portion of D-glucuronate residues is epimerized to L-iduronates (IdoA). CS and DS are linked to serine residues in core proteins via a linkage tetrasaccharide formed by the transfer of xylose and three more residues. The assembly process of CS is initiated by transferring GalNAc residue to the linkage tetrasaccharide. The polymerization is catalyzed by bifunctional enzymes (chondroitin synthases) possessing both beta 1,3 glucuronosyltransferase and beta 1,4 N-acetylgalactosaminyltransferase activities. Chondroitin polymerization also requires the action of the chondroitin polymerizing factor. There are various O-sulfation patterns in CS and DS, where 4-O sulfation and 6-O sulfation of GalNAc and 2-O-sulfation of the uronic acids (GlcA / IdoA) are mainly found.

Glycosaminoglycan biosynthesis, linkage tetrasaccharide (module M00057, complete in this genome):
(1) [Protein]-L-serine => (Xyl)1 (Ser)1. UDP-D-xylose + [Protein]-L-serine <=> UDP + G00154 (R05925, EC 2.4.2.26). Catalysed by protein xylosyltransferase: xylt2 (111847989), 111849346, xylt1 (111850869).
(2) (Xyl)1 (Ser)1 => (Gal)1 (Xyl)1 (Ser)1. UDP-D-galactose + G00154 <=> UDP + G00155 (R05926, EC 2.4.1.133). Catalysed by xylosylprotein 4-beta-galactosyltransferase: b4galt7 (111834270).
(3) (Gal)1 (Xyl)1 (Ser)1 => (Gal)2 (Xyl)1 (Ser)1. UDP-D-galactose + G00155 <=> UDP + G00156 (R05927, EC 2.4.1.134). Catalysed by galactosylxylosylprotein 3-beta-galactosyltransferase: b3galt6 (111853658).
(4) (Gal)2 (Xyl)1 (Ser)1 => (Gal)2 (GlcA)1 (Xyl)1 (Ser)1. UDP-D-glucuronate + G00156 <=> UDP + G00157 (R05928, EC 2.4.1.135). Catalysed by galactosylgalactosylxylosylprotein 3-beta-glucuronosyltransferase 3: b3gat3 (111834547).

Glycosaminoglycan biosynthesis, chondroitin sulfate backbone (module M00058, complete in this genome):
(1) (Gal)2 (GlcA)1 (Xyl)1 (Ser)1 => (Gal)2 (GalNAc)1 (GlcA)1 (Xyl)1 (Ser)1. UDP-N-acetyl-D-galactosamine + G00157 <=> UDP + G00158 (R05929, EC 2.4.1.174). Catalysed by chondroitin sulfate N-acetylgalactosaminyltransferase 1/2: csgalnact2 (111849050), csgalnact1a (111849915).
(2) (Gal)2 (GalNAc)1 (GlcA)1 (Xyl)1 (Ser)1 => (Gal)2 (GalNAc)1 (GlcA)2 (Xyl)1 (Ser)1. UDP-D-glucuronate + G00158 <=> UDP + G00159 (R05931, EC 2.4.1.226). Catalysed by chondroitin polymerizing factor: chpfa (111841551), chpf (111858318); chondroitin polymerizing factor 2: 111837190, 111841558; chondroitin sulfate synthase: chsy3 (111841214), chsy1 (111844963), 111859927.
(3) (Gal)2 (GalNAc)1 (GlcA)2 (Xyl)1 (Ser)1 => (Gal)2 (GalNAc)2 (GlcA)2 (Xyl)1 (Ser)1. UDP-N-acetyl-D-galactosamine + G00159 <=> UDP + G00160 (R05932, EC 2.4.1.175). Catalysed by chondroitin polymerizing factor: chpfa, chpf; chondroitin sulfate synthase: chsy3, chsy1, 111859927.

Further reactions:
Chondroitin <=> Dermatan (R04104, EC 5.1.3.19). Catalysed by chondroitin-glucuronate 5-epimerase: dsela (111840178), dse (111843001).

Other genes on the map:
chst11 (111844279): carbohydrate sulfotransferase 11 isoform X1 [K01017; EC 2.8.2.5]
111851677: carbohydrate sulfotransferase 11-like isoform X1 [K01017; EC 2.8.2.5]
111841954: carbohydrate sulfotransferase 3-like [K01020; EC 2.8.2.17]
111841969: carbohydrate sulfotransferase 3-like isoform X1 [K01020; EC 2.8.2.17]
usta (111856314): dermatan/chondrotin sulfate uronyl 2-O-sulfotransferase UST [K03193; EC 2.8.2.-]
111857981: dermatan/chondrotin sulfate uronyl 2-O-sulfotransferase UST [K03193; EC 2.8.2.-]
chst12a (111853280): carbohydrate sulfotransferase 12 [K04742; EC 2.8.2.5]
chst7 (111838120): carbohydrate sulfotransferase 7 [K04743; EC 2.8.2.17]
111840382: carbohydrate sulfotransferase 11-like [K07779; EC 2.8.2.5]
chst14 (111834745): carbohydrate sulfotransferase 14 [K08105; EC 2.8.2.35]
chst15a (111853711): carbohydrate sulfotransferase 15 [K08106; EC 2.8.2.33]

Modules complete in this genome:
Glycosaminoglycan biosynthesis, linkage tetrasaccharide (M00057)
Glycosaminoglycan biosynthesis, chondroitin sulfate backbone (M00058)
